Organism: Medicago truncatula
Source: PlantRegMap
Method: promoter scan with the factor's binding motif, no further support

Genes with the motif in their promoter (197):
Medtr0002s0590, Medtr0011s0280, Medtr0031s0030, Medtr0057s0100, Medtr0114s0080, Medtr0406s0020, Medtr0467s0020, Medtr0969s0030, Medtr1539s0010, Medtr1g011810, Medtr1g014140, Medtr1g014610, Medtr1g021290, Medtr1g023340, Medtr1g025700, Medtr1g041460, Medtr1g041465, Medtr1g046250, Medtr1g046540, Medtr1g059970, Medtr1g063100, Medtr1g071370, Medtr1g073400, Medtr1g073770, Medtr1g081180,
Medtr1g081420, Medtr1g097400, Medtr1g097560, Medtr1g100200, Medtr1g101310, Medtr1g103850, Medtr1g106215, Medtr1g115935, Medtr1g492820, Medtr2g010760, Medtr2g010970, Medtr2g012360, Medtr2g013920, Medtr2g020930, Medtr2g021820, Medtr2g029350, Medtr2g029800, Medtr2g029860, Medtr2g043860, Medtr2g054160, Medtr2g055030, Medtr2g068770, Medtr2g072420, Medtr2g073470, Medtr2g075190,
Medtr2g075400, Medtr2g078880, Medtr2g079770, Medtr2g086790, Medtr2g087710, Medtr2g093260, Medtr2g103140, Medtr2g103520, Medtr2g105340, Medtr2g436650, Medtr3g010695, Medtr3g051020, Medtr3g055120, Medtr3g060970, Medtr3g062180, Medtr3g062570, Medtr3g065460, Medtr3g065710, Medtr3g065750, Medtr3g067485, Medtr3g067720, Medtr3g067765, Medtr3g068220, Medtr3g070430, Medtr3g084430,
Medtr3g087800, Medtr3g095980, Medtr3g105540, Medtr3g106160, Medtr3g110385, Medtr3g111020, Medtr3g114850, Medtr3g435320, Medtr3g437850, Medtr3g463480, Medtr3g463740, Medtr3g465110, Medtr4g024710, Medtr4g031900, Medtr4g032260, Medtr4g032270, Medtr4g035975, Medtr4g036070, Medtr4g050765, Medtr4g057685, Medtr4g060720, Medtr4g063600, Medtr4g064160, Medtr4g072990, Medtr4g074995,
Medtr4g075410, Medtr4g086780, Medtr4g091150, Medtr4g091890, Medtr4g093050, Medtr4g094850, Medtr4g094925, Medtr4g099230, Medtr4g099450, Medtr4g122800, Medtr4g125320, Medtr4g131680, Medtr4g133870, Medtr4g134270, Medtr4g451555, Medtr5g016000, Medtr5g017390, Medtr5g018340, Medtr5g023790, Medtr5g032750, Medtr5g033510, Medtr5g034480, Medtr5g040660, Medtr5g042870, Medtr5g044610,
Medtr5g044660, Medtr5g054360, Medtr5g055020, Medtr5g055450, Medtr5g061290, Medtr5g066050, Medtr5g068680, Medtr5g078363, Medtr5g081690, Medtr5g081980, Medtr5g086770, Medtr5g096130, Medtr5g097880, Medtr5g097940, Medtr6g008530, Medtr6g011880, Medtr6g012850, Medtr6g015775, Medtr6g033415, Medtr6g033425, Medtr6g060510, Medtr6g066360, Medtr6g069380, Medtr6g069520, Medtr6g071905,
Medtr6g071980, Medtr6g074160, Medtr6g082730, Medtr6g092520, Medtr7g016580, Medtr7g023120, Medtr7g026170, Medtr7g034115, Medtr7g051350, Medtr7g052160, Medtr7g056657, Medtr7g062790, Medtr7g067450, Medtr7g081180, Medtr7g086200, Medtr7g091300, Medtr7g098720, Medtr7g100315, Medtr7g102610, Medtr7g103160, Medtr7g105970, Medtr7g113230, Medtr7g113640, Medtr7g114417, Medtr7g117340,
Medtr8g028580, Medtr8g028825, Medtr8g031550, Medtr8g038520, Medtr8g040010, Medtr8g041890, Medtr8g052205, Medtr8g058270, Medtr8g063870, Medtr8g065040, Medtr8g068160, Medtr8g072540, Medtr8g075350, Medtr8g077160, Medtr8g077200, Medtr8g078470, Medtr8g085690, Medtr8g089020, Medtr8g093590, Medtr8g102580, Medtr8g464730, Medtr8g479450

Regulon: Medtr7g086960 targets
